Thiamine metabolism - Schaalia meyeri
KEGG pathway amy00730
Organism: Schaalia meyeri (Prokaryotes > Bacteria > Actinomycetota > Schaalia)
Genes are placed on KEGG's reference pathway by orthology. The organism may not use every step.
Class: Metabolism > Metabolism of cofactors and vitamins

Reactions:
  Thiamin monophosphate => Thiamin diphosphate. ATP + Thiamin monophosphate <=> ADP + Thiamin diphosphate (R00617, EC 2.7.4.16). Catalysed by thiamine-monophosphate kinase: ADJ76_02195.
  Thiamin monophosphate => Thiamine. Thiamin monophosphate + H2O <=> Thiamine + Orthophosphate (R02135, EC 3.1.3.100). Catalysed by ribosome biogenesis GTPase / thiamine phosphate phosphatase: ADJ76_05105.
  Thiamin diphosphate => Thiamin monophosphate. Thiamin diphosphate + H2O <=> Thiamin monophosphate + Orthophosphate (R00615, EC 3.6.1.-). Catalysed by ribosome biogenesis GTPase / thiamine phosphate phosphatase: ADJ76_05105.
  Thiamin diphosphate => Thiamin triphosphate. Thiamin diphosphate + ADP <=> Thiamin triphosphate + AMP (R11319, EC 2.7.4.3). Catalysed by adenylate kinase: ADJ76_00440.
  D-Glyceraldehyde 3-phosphate + Pyruvate => 1-Deoxy-D-xylulose 5-phosphate. Pyruvate + D-Glyceraldehyde 3-phosphate <=> 1-Deoxy-D-xylulose 5-phosphate + CO2 (R05636, EC 2.2.1.7). Catalysed by 1-deoxy-D-xylulose-5-phosphate synthase: ADJ76_02550.
  [Enzyme]-cysteine + L-Cysteine => [Enzyme]-S-sulfanylcysteine. [Enzyme]-cysteine + L-Cysteine <=> [Enzyme]-S-sulfanylcysteine + L-Alanine (R07460, EC 2.8.1.7). Catalysed by cysteine desulfurase: ADJ76_04085.
